AGORA2 Cutibacterium acnes PA 21 1 L1: Fructose and mannose metabolism
Organism: Cutibacterium acnes PA 21 1 L1
8 reactions and 9 genes.

1. D-Fructose 1-Phosphate D-Glyceraldehyde-3-Phosphate-Lyase (FBA2), EC 4.1.2.13
   D-Fructose 1-phosphate <=> Dihydroxyacetone phosphate + D-Glyceraldehyde  (cytosol)
   Genes: Cutibacterium_acnes_PA_21_1_L1__.RAST.CDS.2137

2. L-fucose isomerase (FCI), EC 5.3.1.25
   L-fucose <=> L-fuculose  (cytosol)
   Genes: Cutibacterium_acnes_PA_21_1_L1__.RAST.CDS.657 or Cutibacterium_acnes_PA_21_1_L1__.RAST.CDS.658

3. Hexokinase (D-Mannose:ATP) (HEX4), EC 2.7.1.1, 2.7.1.7
   ATP + D-Mannose => ADP + proton + D-Mannose 6-phosphate  (cytosol)

4. Mannose-6-Phosphate Isomerase (MAN6PI), EC 5.3.1.8
   D-Mannose 6-phosphate <=> D-Fructose 6-phosphate  (cytosol)
   Genes: Cutibacterium_acnes_PA_21_1_L1__.RAST.CDS.479 or Cutibacterium_acnes_PA_21_1_L1__.RAST.CDS.10

5. mannose-1-phosphate guanylyltransferase (MAN1PT), EC 2.7.7.13
   GTP + proton + D-Mannose 1-phosphate => GDP-alpha-D-mannose(2-) + Diphosphate  (cytosol)
   Genes: Cutibacterium_acnes_PA_21_1_L1__.RAST.CDS.1815

6. Alpha-galactosidase (EC 3.2.1.22) (MANA4)
   Water + mannotriose (beta-1,4) <=> D-Galactose + Melibiose  (cytosol)
   Genes: Cutibacterium_acnes_PA_21_1_L1__.RAST.CDS.2183

7. D-Sorbitol Dehydrogenase (D-Fructose Producing) (SBTD_D2), EC 1.1.1.14, 1.1.1.15
   Nicotinamide adenine dinucleotide + D-glucitol => D-Fructose + proton + Nicotinamide adenine dinucleotide - reduced  (cytosol)
   Genes: Cutibacterium_acnes_PA_21_1_L1__.RAST.CDS.994

8. Hexokinase (D-Fructose:ATP) (HEX7), EC 2.7.1.1, 2.7.1.4
   ATP + D-Fructose => ADP + D-Fructose 6-phosphate + proton  (cytosol)
   Genes: Cutibacterium_acnes_PA_21_1_L1__.RAST.CDS.2402

Genes: Cutibacterium_acnes_PA_21_1_L1__.RAST.CDS.2137, Cutibacterium_acnes_PA_21_1_L1__.RAST.CDS.657, Cutibacterium_acnes_PA_21_1_L1__.RAST.CDS.658, Cutibacterium_acnes_PA_21_1_L1__.RAST.CDS.2402, Cutibacterium_acnes_PA_21_1_L1__.RAST.CDS.1815, Cutibacterium_acnes_PA_21_1_L1__.RAST.CDS.479, Cutibacterium_acnes_PA_21_1_L1__.RAST.CDS.10, Cutibacterium_acnes_PA_21_1_L1__.RAST.CDS.2183, Cutibacterium_acnes_PA_21_1_L1__.RAST.CDS.994